Organism: Oryza barthii
Source: PlantRegMap
Method: promoter scan with the factor's binding motif, no further support

Genes with the motif in their promoter (800):
OBART04G09160 OBART09G02970 OBART01G44610 OBART03G20200 OBART01G43080 OBART12G17080 OBART11G06740 OBART11G08990 OBART12G16360 OBART06G24340 OBART06G07930 OBART10G17280 OBART04G04530 OBART04G02390 EPlOBAG00000000143 OBART05G17430 OBART06G02330 OBART02G07760 OBART01G34460 OBART08G06820 OBART07G01940 OBART02G04050 OBART12G07700 OBART01G15530 OBART05G14840
EPlOBAG00000002719 OBART02G17860 OBART04G17410 OBART01G19370 OBART10G17010 EPlOBAG00000002810 OBART03G19940 OBART04G03800 OBART12G04670 OBART01G11600 OBART05G17390 OBART05G00900 OBART03G33770 OBART12G15900 OBART07G01040 EPlOBAG00000002385 OBART06G08410 EPlOBAG00000001511 OBART10G06120 OBART12G11550 OBART08G05770 OBART06G13520 OBART02G11090 OBART01G08580 OBART09G07640
OBART10G12800 EPlOBAG00000002787 OBART09G00800 OBART09G16380 OBART01G35840 OBART08G21770 OBART01G22150 OBART09G05250 OBART12G17070 OBART03G38390 OBART06G05150 EPlOBAG00000002532 OBART04G18320 OBART01G42480 OBART08G20810 OBART10G08020 OBART03G17610 OBART06G12310 OBART07G17470 OBART02G00150 OBART02G21380 OBART01G22480 OBART11G14920 EPlOBAG00000002577 OBART03G01270
OBART07G13200 OBART08G00080 OBART12G05060 OBART08G01400 OBART09G11000 OBART12G08170 OBART02G35440 OBART01G20630 OBART09G14950 OBART01G20120 OBART08G01670 OBART02G05100 OBART04G04830 OBART06G17630 OBART07G25530 OBART04G16390 OBART01G44840 OBART12G20030 EPlOBAG00000001482 EPlOBAG00000002226 OBART02G17320 OBART05G14400 OBART05G27720 OBART02G09520 OBART04G23420
OBART04G27940 OBART03G26690 OBART06G27500 OBART09G19840 OBART01G44050 OBART07G17750 OBART08G14270 OBART02G00790 OBART05G27320 OBART02G37810 OBART01G03000 OBART04G25290 OBART02G26860 OBART02G34340 OBART03G40940 OBART11G16790 OBART06G10720 OBART08G05570 OBART04G28230 OBART01G05960 OBART11G01550 OBART11G13660 OBART09G17550 OBART11G07680 OBART08G08690
OBART07G06560 OBART07G23930 EPlOBAG00000002163 OBART08G22000 OBART03G39610 OBART02G03880 OBART01G01080 OBART11G05180 OBART04G10190 OBART04G17170 OBART05G00990 OBART02G37920 OBART09G06140 OBART07G10080 OBART05G16020 OBART05G09090 OBART10G18070 OBART12G17980 OBART02G03120 OBART01G37800 OBART07G21220 OBART05G22400 OBART01G42400 OBART12G09810 OBART06G26780
OBART03G32560 OBART04G17670 OBART07G04010 EPlOBAG00000002436 OBART06G17350 OBART10G19710 OBART04G07950 OBART02G30910 OBART07G05020 OBART02G22010 OBART10G02230 OBART03G29750 OBART01G21800 OBART05G00680 OBART08G19300 EPlOBAG00000001485 OBART11G06220 OBART06G05160 OBART09G10360 OBART12G16720 OBART02G21780 OBART06G25740 OBART06G05200 OBART08G02060 OBART12G12320
OBART06G24080 OBART03G09190 OBART02G06200 OBART05G25920 OBART11G03230 OBART11G01160 OBART05G20060 OBART03G25100 OBART03G32980 OBART06G05170 EPlOBAG00000002416 OBART11G16930 OBART12G04180 OBART01G44140 OBART11G11680 OBART01G14870 OBART07G20660 OBART02G22130 OBART08G01440 OBART06G09460 OBART03G37960 OBART09G07690 OBART08G07280 OBART12G12300 OBART03G05670
OBART05G27240 OBART01G40310 OBART09G14610 EPlOBAG00000001041 OBART09G14890 OBART02G31810 OBART01G07860 OBART01G27510 OBART11G18070 OBART04G04210 OBART05G04690 OBART04G13400 OBART02G16710 OBART01G10830 OBART08G03450 OBART03G34190 OBART09G10790 OBART07G05650 OBART01G30320 OBART04G30850 OBART02G37130 OBART04G12860 OBART12G04330 OBART10G17460 OBART01G10090
OBART01G42310 OBART11G23010 OBART06G11410 OBART12G16300 OBART02G23510 OBART01G10040 OBART04G25580 OBART02G05070 OBART02G20510 OBART09G08960 EPlOBAG00000001254 OBART03G25770 OBART06G02230 OBART10G11800 OBART11G20220 OBART11G12260 OBART12G02510 OBART01G03560 OBART06G23170 OBART01G14140 OBART02G16030 OBART08G20580 OBART10G08700 OBART06G17380 OBART12G06130
OBART03G16040 OBART09G05080 OBART03G34180 OBART06G22970 OBART03G02020 OBART09G12880 OBART04G02230 OBART09G20200 EPlOBAG00000002305 EPlOBAG00000000323 OBART12G20170 OBART12G03540 OBART05G13330 OBART04G09660 OBART03G39960 OBART03G04000 OBART09G11930 OBART10G00060 OBART01G10620 OBART06G23990 OBART06G07810 OBART01G21380 EPlOBAG00000000866 OBART09G18220 OBART07G03710
OBART12G10260 OBART07G01930 OBART06G01830 EPlOBAG00000002629 OBART05G20220 OBART06G16410 OBART12G14540 OBART01G22490 OBART01G17050 OBART11G09080 OBART04G13070 OBART06G11440 OBART11G17950 NTH1 OBART03G25780 OBART01G00090 OBART04G08550 OBART11G04450 OBART05G00670 OBART07G17850 OBART01G31220 OBART04G15470 OBART07G27360 OBART08G04990 OBART05G08620
OBART01G34970 OBART09G15340 OBART04G29390 OBART08G02290 OBART01G15720 OBART03G28140 OBART06G23260 EPlOBAG00000002688 OBART07G21580 OBART01G00660 OBART06G21930 OBART04G02760 OBART07G17290 OBART10G19820 OBART01G32520 OBART02G08250 OBART12G17710 OBART08G16980 OBART07G02710 OBART03G22810 OBART05G21400 OBART08G03560 OBART06G05270 OBART03G26540 OBART12G01290
OBART06G05380 OBART02G07580 OBART01G01800 OBART08G07590 OBART03G41270 OBART11G23330 OBART10G13530 OBART07G27210 OBART01G16490 OBART07G19310 OBART07G07550 OBART10G08520 OBART11G00250 OBART06G03230 OBART03G34720 OBART06G13980 EPlOBAG00000001179 OBART11G16530 OBART03G24370 OBART12G01240 OBART05G14170 OBART12G04630 OBART08G21900 OBART08G23500 OBART01G34780
OBART03G00700 OBART10G13110 OBART01G41570 OBART03G07230 EPlOBAG00000000062 OBART11G13410 EPlOBAG00000001544 OBART11G04060 OBART11G17000 OBART06G18450 OBART11G04880 OBART12G13040 OBART02G22460 OBART02G34290 OBART04G17010 OBART10G02030 OBART08G04350 OBART07G03250 OBART03G03430 OBART04G02740 OBART12G17040 OBART07G16810 OBART04G22080 OBART10G03070 OBART03G02400
OBART06G18480 OBART03G07530 OBART02G11290 OBART11G20390 OBART02G38000 OBART03G20400 OBART05G00800 OBART07G00420 OBART02G08400 OBART01G11980 OBART09G07500 OBART02G34190 OBART04G25820 OBART06G16530 OBART07G08270 OBART11G07340 OBART11G01590 OBART03G08660 OBART09G11730 OBART07G05040 OBART01G04260 OBART05G27250 OBART01G01720 OBART08G10660 OBART01G21480
EPlOBAG00000002748 OBART05G09400 OBART07G19780 OBART01G35220 OBART06G01840 OBART02G05860 OBART11G03710 OBART08G20380 OBART12G13660 OBART12G04250 OBART12G06440 OBART02G22160 OBART08G04550 OBART06G11050 OBART03G36660 OBART11G08360 OBART02G17110 OBART01G40920 EPlOBAG00000000011 OBART05G09800 OBART11G06680 OBART03G26780 OBART03G07700 OBART02G12740 OBART03G16560
OBART05G01540 OBART04G07490 OBART12G04660 OBART02G13830 OBART05G14500 OBART09G16160 OBART09G20190 OBART04G27910 OBART06G11980 OBART02G01650 OBART11G11390 OBART03G08650 OBART08G07880 OBART11G08680 OBART03G37010 OBART03G37480 OBART01G08970 OBART07G19260 OBART03G31480 OBART12G03700 OBART06G15370 OBART12G02930 OBART02G06400 OBART08G05400 OBART09G06600
OBART12G03560 OBART02G10630 OBART09G08430 OBART06G22870 OBART02G09850 OBART07G16200 OBART03G26910 OBART10G13460 OBART11G08050 OBART01G23450 OBART11G13870 OBART06G24460 OBART02G09640 OBART06G13170 OBART02G28270 OBART09G04120 EPlOBAG00000002758 OBART12G02940 EPlOBAG00000002151 OBART05G27510 OBART08G02740 OBART09G02160 OBART03G38040 OBART06G23830 EPlOBAG00000000410
OBART05G01910 OBART07G14840 OBART08G22660 OBART01G17290 OBART09G19040 EPlOBAG00000002625 OBART07G15970 OBART04G24750 OBART11G21550 OBART04G07770 OBART12G02210 OBART03G33580 OBART10G17230 OBART11G08340 OBART03G00260 EPlOBAG00000002799 EPlOBAG00000000983 OBART04G27770 OBART03G20790 OBART04G22920 OBART01G08600 OBART03G20740 OBART08G05020 OBART08G15140 OBART12G15680
OBART02G22090 EPlOBAG00000000060 OBART01G39180 OBART08G01570 OBART10G15110 OBART06G13970 OBART02G18900 OBART02G01710 OBART05G02870 EPlOBAG00000001037 OBART05G17350 OBART05G04600 OBART07G25790 OBART02G21550 OBART06G13430 OBART08G12520 OBART05G17200 OBART04G16340 OBART01G44570 OBART05G15800 OBART05G23160 OBART04G01730 OBART09G05690 OBART12G15560 OBART03G22060
OBART02G03010 EPlOBAG00000000850 OBART03G17990 EPlOBAG00000002505 OBART04G02700 OBART02G28580 OBART11G05410 OBART06G01410 OBART05G00070 OBART01G42660 OBART04G26880 OBART07G13720 OBART01G34590 OBART02G22200 OBART12G03510 OBART12G05380 OBART07G01070 OBART01G12960 OBART01G17170 OBART09G11070 OBART03G26340 OBART05G07230 OBART11G19790 OBART01G29090 OBART02G21260
OBART12G20180 OBART03G17380 OBART03G37200 OBART12G10570 OBARTa0044N24.18-1 OBART05G16230 OBART11G05190 OBART02G37850 OBART10G18010 OBART08G05480 OBART03G20080 OBART05G04470 OBART11G23480 EPlOBAG00000002745 OBART07G03270 OBART02G04450 OBART12G19630 OBART05G25180 OBART12G04740 OBART08G07860 OBART01G03150 OBART11G12250 OBART06G22360 OBART04G00320 OBART01G30620
OBART07G09310 OBART09G09360 OBART12G05990 OBART01G07310 OBART10G09820 OBART07G18170 OBART10G05310 OBART03G38950 OBART03G32400 OBART05G09500 OBART01G23290 OBART01G21160 OBART11G11490 OBART01G12440 OBART03G01360 OBART05G16030 OBART03G02940 OBART09G10690 OBART03G39000 OBART03G19230 OBART01G13370 OBART07G26410 OBART11G02600 OBART01G45370 OBART07G07140
OBART06G21400 OBART11G14560 OBART12G17820 OBART03G37520 OBART07G03970 OBART03G29850 OBART01G45830 OBART09G07220 OBART10G01350 OBART04G06440 OBART01G27310 OBART11G11230 OBART11G14410 OBART08G14720 OBART10G00940 OBART10G14900 OBART05G14660 OBART03G34730 OBART07G09720 OBART11G02870 OBART01G43230 OBART04G25880 OBART04G00770 OBART01G44700 OBART11G17480
OBART01G21470 OBART02G27700 OBART01G03600 OBART05G24020 EPlOBAG00000000670 OBART03G30210 OBART03G08390 OBART07G23310 OBART02G22730 OBART07G07220 OBART10G00020 OBART03G34230 OBART05G06290 OBART06G25520 OBART05G06840 OBART06G18560 OBART03G16190 OBART12G13220 OBART07G10220 OBART08G04460 OBART05G14570 OBART02G04010 OBART04G01680 OBART01G18000 OBART09G01090
OBART04G19990 OBART01G36930 OBART04G13690 OBART02G38020 OBART03G07540 OBART10G12620 OBART05G22410 OBART01G09680 OBART04G24610 OBART03G30830 OBART07G23470 OBART08G20820 OBART06G25510 OBART05G14600 OBART05G19260 OBART02G28140 OBART10G12600 OBART10G11140 OBART05G02780 OBART06G03190 OBART02G37930 OBART02G12990 OBART08G01090 OBART12G12920 EPlOBAG00000002497
OBART02G09430 OBART07G01910 OBART06G17610 OBART05G19620 OBART05G04620 OBART10G18570 OBART11G04520 OBART10G01340 OBART04G18390 OBART12G15230 OBART12G17260 OBART11G18680 OBART03G23540 OBART05G13350 OBART02G26710 OBART07G01840 OBART02G28460 OBART03G41640 OBART05G11690 OBART02G32510 OBART10G05530 OBART07G03350 OBART11G20840 OBART05G10750 EPlOBAG00000002776
OBART07G10660 OBART07G23430 OBART02G09290 OBART06G00550 OBART02G31560 OBART12G01610 OBART03G16760 OBART02G34870 OBART05G11510 OBART09G01460 OBART05G14030 OBART11G03650 OBART05G04440 OBART09G16600 OBART04G25260 OBART04G19950 EPlOBAG00000001425 OBART09G08110 OBART05G08240 OBART07G12950 OBART05G13370 OBART02G23460 OBART03G01540 OBART02G24950 OBART11G20910
OBART09G10370 OBART05G19300 OBART03G28740 OBART12G13030 OBART12G07160 OBART03G17020 EPlOBAG00000002630 OBART03G04950 OBART08G11940 OBART04G21880 OBART01G20030 OBART12G05400 OBART08G20840 OBART08G11140 OBART02G31800 OBART03G06330 OBART07G15550 OBART01G17010 OBART03G20170 OBART07G19910 OBART06G04880 OBART11G20740 OBART03G08490 OBART07G07170 OBART03G01510
OBART02G04390 OBART06G08750 OBART06G02220 OBART12G13250 OBART02G15860 OBART10G09790 OBART12G18820 EPlOBAG00000000471 OBART03G19680 OBART08G02980 OBART12G08230 OBART02G23820 EPlOBAG00000001449 OBART07G14710 OBART02G12130 OBART05G17830 OBART06G09800 OBART05G09580 OBART12G20220 OBART07G26770 OBART09G00120 OBART07G18500 OBART02G20400 OBART02G26190 OBART04G08460
OBART02G05040 OBART06G10680 OBART02G20690 EPlOBAG00000002489 OBART04G21250 OBART02G01420 OBART04G13000 OBART09G03200 OBART11G08730 OBART06G22390 OBART12G11560 OBART02G16500 OBART01G34470 OBART02G33070 OBART04G23540 OBART09G10780 OBART03G29080 OBART09G03050 OBART08G22290 OBART01G42390 OBART08G14770 EPlOBAG00000002157 OBART07G24330 OBART06G03490 OBART08G11780

Regulon: OBART01G35770 targets
